# Porphyrin metabolism - Francisella adeliensis
KEGG pathway fad00860
Organism: Francisella adeliensis (Prokaryotes > Bacteria > other Gammaproteobacteria > Francisella)
Genes are placed on KEGG's reference pathway by orthology. The organism may not use every step.
Class: Metabolism > Metabolism of cofactors and vitamins

[Heme biosynthesis, plants and bacteria, glutamate => heme (module M00121, partly present)]
(1) L-Glutamate => L-Glutamyl-tRNA(Glu). tRNA(Glu) + L-Glutamate + ATP <=> L-Glutamyl-tRNA(Glu) + Diphosphate + AMP (R05578, EC 6.1.1.17). Catalysed by glutamyl-tRNA synthetase: CDH04_00250.
(2) L-Glutamyl-tRNA(Glu) => (S)-4-Amino-5-oxopentanoate. L-Glutamyl-tRNA(Glu) + NADPH + H+ <=> (S)-4-Amino-5-oxopentanoate + tRNA(Glu) + NADP+ (R04109, EC 1.2.1.70). Catalysed by glutamyl-tRNA reductase: CDH04_02580.
(3) (S)-4-Amino-5-oxopentanoate => 5-Aminolevulinate. 5-Aminolevulinate <=> (S)-4-Amino-5-oxopentanoate (R02272, EC 5.4.3.8). Catalysed by glutamate-1-semialdehyde 2,1-aminomutase: hemL (CDH04_04910).
(4) 5-Aminolevulinate => Porphobilinogen. 2 5-Aminolevulinate <=> Porphobilinogen + 2 H2O (R00036, EC 4.2.1.24). Catalysed by porphobilinogen synthase: CDH04_07445.
(5) Porphobilinogen => Hydroxymethylbilane. 4 Porphobilinogen + H2O <=> Hydroxymethylbilane + 4 Ammonia (R00084, EC 2.5.1.61). Catalysed by hydroxymethylbilane synthase: CDH04_01615.
(6) Hydroxymethylbilane => Uroporphyrinogen III. Hydroxymethylbilane <=> Uroporphyrinogen III + H2O (R03165, EC 4.2.1.75). Catalysed by uroporphyrinogen-III synthase: CDH04_07870.
(7) Uroporphyrinogen III => Coproporphyrinogen III. Uroporphyrinogen III <=> Coproporphyrinogen III + 4 CO2 (R03197, EC 4.1.1.37). Catalysed by uroporphyrinogen decarboxylase: CDH04_09170.
(8) Coproporphyrinogen III => Protoporphyrinogen IX. Coproporphyrinogen III + Oxygen <=> Protoporphyrinogen IX + 2 CO2 + 2 H2O (R03220, EC 1.3.3.3). Catalysed by coproporphyrinogen III oxidase: CDH04_05260.
(9) Protoporphyrinogen IX => Protoporphyrin. Reaction R03222 or R09489 or R12605. No gene is listed for this step.
(10) Protoporphyrin => Heme. Protoporphyrin + Fe2+ <=> Heme + 2 H+ (R00310, EC 4.98.1.1). Catalysed by protoporphyrin/coproporphyrin ferrochelatase: CDH04_05865.

[Further reactions]
  Coproporphyrin III => Fe-coproporphyrin III. Fe-coproporphyrin III + 2 H+ <=> Coproporphyrin III + Fe2+ (R11329, EC 4.99.1.9). Catalysed by protoporphyrin/coproporphyrin ferrochelatase: CDH04_05865.
  Uroporphyrinogen I => Coproporphyrinogen I. Uroporphyrinogen I <=> Coproporphyrinogen I + 4 CO2 (R04972, EC 4.1.1.37). Catalysed by uroporphyrinogen decarboxylase: CDH04_09170.
  Heme => Heme O. Heme + H2O + trans,trans-Farnesyl diphosphate <=> Heme O + Diphosphate (R07411, EC 2.5.1.141). Catalysed by heme o synthase: CDH04_08795.
